# Hepatitis C - Loxodonta africana (African savanna elephant)
KEGG pathway lav05160
Organism: Loxodonta africana (African savanna elephant) (Eukaryotes > Animals > Mammals > Proboscidea)
Projected from a reference pathway through KEGG orthologs, so not all of it need apply to this organism.
Class: Human Diseases > Infectious disease: viral

Hepatitis C virus (HCV) is a major cause of chronic liver disease. The HCV employ several strategies to perturb host cell immunity. After invasion, HCV RNA genome functions directly as an mRNA in the cytoplasm of the host cell and forms membrane-associated replication complexes along with non-structural proteins. Viral RNA can trigger the RIG-I pathway and interferon production during this process. Translated HCV protein products regulate immune response to inhibit the action of interferon. HCV core and NS5A proteins appear to be the most important molecules with regulatory functions that modulate transcription, cellular proliferation, and apoptosis.

## Interactions and regulation (reference wiring, genes placed by orthology)
* 2-5A activates OAS2/OAS3/OAS1 and RNASEL.
* RIGI activates MAVS.
* MAVS indirectly activates CHUK/IKBKB/IKBKG.
* MAVS binds TRAF3.
* TRAF3 indirectly activates the complex of TBK1 + IKBKE.
* The complex of TBK1 + IKBKE activates IRF3/IRF7 by phosphorylation.
* IRF3/IRF7 induces expression of IFNB1 group (IFNB1, 100659984 [IFNA], 100660270 [IFNA], 100660554 [IFNA], 100661135 [IFNA], 100661986 [IFNA], 100662831 [IFNA], 100663685 [IFNA], 100665583 [IFNA]), IFNG, TNF and CXCL10.
* CHUK/IKBKB/IKBKG phosphorylates NFKBIA.
* NFKB1/RELA dissociates from NFKBIA.
* NFKB1/RELA induces expression of TNF and CXCL10.
* EIF2AK2 activates 100655724 [IFIT1] and EIF2S1.
* EIF2AK2 activates CHUK/IKBKB/IKBKG by phosphorylation.
* 100655724 [IFIT1] inhibits EIF3E.
* TLR3 activates TICAM1.
* TICAM1 activates TRAF3 and the complex of TRAF6 + RIPK1.
* IFNB1 group activates the complex of IFNAR1 + IFNAR2.
* The complex of IFNAR1 + IFNAR2 binds JAK1/TYK2.
* JAK1/TYK2 activates STAT1/STAT2 by phosphorylation.
* STAT1/STAT2 binds IRF9.
* IRF9 induces expression of OAS2/OAS3/OAS1, EIF2AK2, 100655724 [IFIT1], IRF7, MX2/100654159 [MX]/100654447 [MX] and RSAD2.
* SOCS3 inhibits STAT1/STAT2.
* EGF activates EGFR.
* EGFR binds GRB2.
* GRB2 binds SOS2/SOS1.
* SOS2/SOS1 activates KRAS/NRAS.
* KRAS/NRAS activates BRAF/RAF1/ARAF.
* BRAF/RAF1/ARAF activates MAP2K1/MAP2K2.
* MAP2K1/MAP2K2 activates MAPK3/MAPK1 by phosphorylation.
* PIK3R1 group (PIK3R1, PIK3R2, PIK3R3, PIK3CA, PIK3CB, PIK3CD) activates Phosphatidylinositol-3,4,5-trisphosphate.
* Phosphatidylinositol-3,4,5-trisphosphate activates AKT3/AKT1/AKT2 by phosphorylation.
* AKT3/AKT1/AKT2 inhibits GSK3B, BAD and CDKN1A by phosphorylation.
* GSK3B inhibits CTNNB1.
* PPP2R1A group (PPP2R1A, PPP2R1B, PPP2R2B, PPP2R2D, PPP2R2A, PPP2CA, PPP2CB) indirectly inhibits STAT1/STAT2.
* PIAS1 inhibits STAT1/STAT2.
* YWHAB group (YWHAB, YWHAQ, YWHAZ, YWHAE, YWHAG, YWHAH) inhibits BRAF/RAF1/ARAF.
* TNF activates TNFRSF1A.
* TNFRSF1A binds TRADD.
* TRADD activates TRAF2 and FADD.
* TRAF2 indirectly activates CHUK/IKBKB/IKBKG.
* CHUK/IKBKB/IKBKG activates NFKBIA.
* FADD activates CASP8/100663575 [CASP8].
* CASP8/100663575 [CASP8] activates BID and CASP3.
* BID activates BAX and BAK1.
* BAK1 activates 100654286 [CYC]/100657132 [CYC].
* 100654286 [CYC]/100657132 [CYC] activates CASP9.
* CASP9 activates CASP3.
* BAX activates 100654286 [CYC]/100657132 [CYC].
* TP53 induces expression of CDKN1A.
* CDKN1A inhibits CDK2/CDK4/CDK6.
* CDK2/CDK4/CDK6 activates RB1.
* RB1 dissociates from E2F1/E2F2/E2F3.
* PSME3 activates the complex of RXRA + NR1H3.
* The complex of RXRA + NR1H3 induces expression of CCND1, CDK4 and MYC.
* The complex of RXRA + PPARA induces expression of CCND1, CDK4 and MYC.
* FASLG activates FAS.
* FAS activates FADD.
* CFLAR inhibits CASP8/100663575 [CASP8].
* APAF1 binds CASP9.

## Genes
* PIK3CA (100657948): phosphatidylinositol 4,5-bisphosphate 3-kinase catalytic subunit alpha isoform [K00922; EC 2.7.1.153]
* PIK3CB (100658340): phosphatidylinositol 4,5-bisphosphate 3-kinase catalytic subunit beta isoform isoform X1 [K00922; EC 2.7.1.153]
* PIK3CD (100666266): phosphatidylinositol 4,5-bisphosphate 3-kinase catalytic subunit delta isoform [K00922; EC 2.7.1.153]
* RNASEL (100662757): 2-5A-dependent ribonuclease [K01165]
* APAF1 (100665091): apoptotic protease-activating factor 1 isoform X2 [K02084]
* CDK4 (104847103): cyclin-dependent kinase 4 [K02089; EC 2.7.11.22]
* CDK6 (100655429): cyclin-dependent kinase 6 isoform X1 [K02091; EC 2.7.11.22]
* CTNNB1 (100670988): LOW QUALITY PROTEIN: catenin beta-1 [K02105]
* BAD (100668387): bcl2-associated agonist of cell death [K02158]
* BAX (100673560): apoptosis regulator BAX [K02159]
* CASP3 (100672256): caspase-3 isoform X2 [K02187; EC 3.4.22.56]
* CDK2 (100668134): cyclin-dependent kinase 2 isoform X2 [K02206; EC 2.7.11.22]
* FADD (100662633): FAS-associated death domain protein [K02373]
* NFKB1 (100662194): nuclear factor NF-kappa-B p105 subunit isoform X1 [K02580]
* PIK3R1 (100653731): phosphatidylinositol 3-kinase regulatory subunit alpha isoform X1 [K02649]
* PIK3R2 (100665045): phosphatidylinositol 3-kinase regulatory subunit beta [K02649]
* PIK3R3 (100675496): phosphatidylinositol 3-kinase regulatory subunit gamma [K02649]
* RIPK1 (100666489): receptor-interacting serine/threonine-protein kinase 1 isoform X1 [K02861; EC 2.7.11.1]
* GSK3B (100675105): glycogen synthase kinase-3 beta isoform X2 [K03083; EC 2.7.11.26]
* SOS2 (100656200): son of sevenless homolog 2 isoform X1 [K03099]
* SOS1 (100657379): LOW QUALITY PROTEIN: son of sevenless homolog 1 [K03099]
* TNF (100677125): tumor necrosis factor isoform X2 [K03156]
* TNFRSF1A (100672143): LOW QUALITY PROTEIN: tumor necrosis factor receptor superfamily member 1A [K03158]
* TRADD (100657751): tumor necrosis factor receptor type 1-associated DEATH domain protein isoform X4 [K03171]
* TRAF2 (100670400): TNF receptor-associated factor 2 isoform X2 [K03173; EC 2.3.2.27]
* TRAF3 (100668716): TNF receptor-associated factor 3 [K03174]
* TRAF6 (100671471): TNF receptor-associated factor 6 [K03175; EC 2.3.2.27]
* EIF2S1 (100658479): eukaryotic translation initiation factor 2 subunit 1 isoform X1 [K03237]
* EIF3E (100655629): eukaryotic translation initiation factor 3 subunit E [K03250]
* PPP2R1A (100654486): serine/threonine-protein phosphatase 2A 65 kDa regulatory subunit A alpha isoform [K03456]
* PPP2R1B (100663532): serine/threonine-protein phosphatase 2A 65 kDa regulatory subunit A beta isoform isoform X1 [K03456]
* PPP2R2B (100666413): LOW QUALITY PROTEIN: serine/threonine-protein phosphatase 2A 55 kDa regulatory subunit B beta isoform [K04354]
* PPP2R2D (100666680): serine/threonine-protein phosphatase 2A 55 kDa regulatory subunit B delta isoform isoform X2 [K04354]
* PPP2R2A (100668825): serine/threonine-protein phosphatase 2A 55 kDa regulatory subunit B alpha isoform isoform X2 [K04354]
* EGF (100670137): LOW QUALITY PROTEIN: pro-epidermal growth factor [K04357]
* EGFR (100659125): epidermal growth factor receptor isoform X1 [K04361; EC 2.7.10.1]
* GRB2 (100655474): growth factor receptor-bound protein 2 [K04364]
* BRAF (100664119): serine/threonine-protein kinase B-raf [K04365; EC 2.7.11.1]
* RAF1 (100655727): RAF proto-oncogene serine/threonine-protein kinase isoform X1 [K04366; EC 2.7.11.1]
* MAP2K1 (100667623): dual specificity mitogen-activated protein kinase kinase 1 [K04368; EC 2.7.12.2]
* MAP2K2 (100657587): dual specificity mitogen-activated protein kinase kinase 2 [K04369; EC 2.7.12.2]
* MAPK3 (100658240): mitogen-activated protein kinase 3 [K04371; EC 2.7.11.24]
* MAPK1 (100665157): mitogen-activated protein kinase 1 [K04371; EC 2.7.11.24]
* MYC (100665874): myc proto-oncogene protein [K04377]
* PPP2CA (100664132): serine/threonine-protein phosphatase 2A catalytic subunit alpha isoform [K04382; EC 3.1.3.16]
* PPP2CB (100676230): serine/threonine-protein phosphatase 2A catalytic subunit beta isoform [K04382; EC 3.1.3.16]
* FASLG (100662586): tumor necrosis factor ligand superfamily member 6 [K04389]
* FAS (100657715): tumor necrosis factor receptor superfamily member 6 isoform X1 [K04390]
* CASP8 (100660542): caspase-8 isoform X1 [K04398; EC 3.4.22.61]
* 100663575: caspase 8 [K04398; EC 3.4.22.61]
* CASP9 (100656597): caspase-9 isoform X3 [K04399; EC 3.4.22.62]
* TP53 (100663725): cellular tumor antigen p53 isoform X1 [K04451]
* AKT3 (100657536): RAC-gamma serine/threonine-protein kinase isoform X2 [K04456; EC 2.7.11.1]
* AKT1 (100660187): RAC-alpha serine/threonine-protein kinase [K04456; EC 2.7.11.1]
* AKT2 (100663184): RAC-beta serine/threonine-protein kinase isoform X1 [K04456; EC 2.7.11.1]
* CHUK (100664361): inhibitor of nuclear factor kappa-B kinase subunit alpha isoform X1 [K04467; EC 2.7.11.10]
* CCND1 (100669703): G1/S-specific cyclin-D1 [K04503]
* IFNG (100663285): interferon gamma [K04687]
* STAT3 (100669583): signal transducer and activator of transcription 3 isoform X2 [K04692]
* IRF9 (100673235): interferon regulatory factor 9 isoform X2 [K04693]
* SOCS3 (100670741): suppressor of cytokine signaling 3 [K04696]
* PIAS1 (100654250): LOW QUALITY PROTEIN: E3 SUMO-protein ligase PIAS1 [K04706; EC 2.3.2.-]
* CFLAR (100660836): CASP8 and FADD-like apoptosis regulator isoform X1 [K04724]
* BID (100662196): BH3-interacting domain death agonist [K04726]
* NFKBIA (100675651): NF-kappa-B inhibitor alpha [K04734]
* RELA (100654730): transcription factor p65 isoform X2 [K04735]
* IFNAR1 (100667586): interferon alpha/beta receptor 1 [K05130]
* IFNAR2 (100672898): interferon alpha/beta receptor 2 isoform X2 [K05131]
* TLR3 (100672439): toll-like receptor 3 [K05401]
* TBK1 (100661026): serine/threonine-protein kinase TBK1 [K05410; EC 2.7.11.10]
* IRF3 (100667571): interferon regulatory factor 3 [K05411]
* 100659984: interferon alpha-5-like [K05414]
* 100660270: interferon alpha-5-like [K05414]
* 100660554: interferon alpha-5-like [K05414]
* 100661135: interferon alpha-5-like [K05414]
* 100661986: interferon alpha-5-like [K05414]
* 100662831: interferon alpha-5-like [K05414]
* 100663685: interferon alpha-6-like [K05414]
* 100665583: interferon alpha-5-like [K05414]
* IFNB1 (100666438): interferon beta [K05415]
* TICAM1 (100654083): TIR domain-containing adapter molecule 1 [K05842]
* CLDN17 (100653744): claudin-17 [K06087]
* CLDN25 (100653963): LOW QUALITY PROTEIN: putative claudin-25 [K06087]
* CLDN15 (100654338): claudin-15 [K06087]
* CLDN12 (100658380): claudin-12 [K06087]
* CLDN1 (100658687): claudin-1 [K06087]
* CLDN16 (100658972): LOW QUALITY PROTEIN: claudin-16 [K06087]
* CLDN24 (100659448): putative claudin-24 [K06087]
* CLDN11 (100661652): claudin-11 [K06087]
* CLDN10 (100662280): claudin-10 isoform X2 [K06087]
* CLDN20 (100664611): claudin-20 [K06087]
* CLDN19 (100665339): claudin-19 isoform X1 [K06087]
* CLDN18 (100666302): claudin-18 isoform X2 [K06087]
* CLDN14 (100666396): claudin-14 [K06087]
* CLDN4 (100667046): claudin-4 [K06087]
* CLDN6 (100667339): claudin-6 [K06087]
* CLDN5 (100670177): claudin-5 [K06087]
* 100670825: claudin-22 [K06087]
* CLDN23 (100672049): claudin-23 [K06087]
* CLDN2 (100673495): claudin-2 [K06087]
* CLDN3 (100676163): claudin-3 [K06087]
* CLDN8 (100677736): claudin-8 [K06087]
* CLDN9 (104846614): claudin-9 [K06087]
* CLDN7 (111752494): claudin-7 [K06087]
* OCLN (100657237): occludin [K06088]
* CD81 (100665559): CD81 antigen isoform X2 [K06508]
* RB1 (100673196): retinoblastoma-associated protein [K06618]
* E2F3 (100656140): transcription factor E2F3 isoform X1 [K06620]
* CDKN1A (100671706): cyclin-dependent kinase inhibitor 1 [K06625]
* YWHAE (100658987): 14-3-3 protein epsilon isoform X1 [K06630]
* PSME3 (100675390): proteasome activator complex subunit 3 isoform X1 [K06698]
* IKBKB (100657363): inhibitor of nuclear factor kappa-B kinase subunit beta isoform X3 [K07209; EC 2.7.11.10]
* IKBKG (100661492): LOW QUALITY PROTEIN: NF-kappa-B essential modulator [K07210]
* IKBKE (100663886): inhibitor of nuclear factor kappa-B kinase subunit epsilon isoform X3 [K07211; EC 2.7.11.10]
* PPARA (100657770): peroxisome proliferator-activated receptor alpha isoform X1 [K07294]
* KRAS (100661512): GTPase KRas isoform X2 [K07827]
* NRAS (100659051): GTPase NRas [K07828]
* RXRA (100674208): retinoic acid receptor RXR-alpha-like [K08524]
* NR1H3 (100673961): oxysterols receptor LXR-alpha isoform X1 [K08536]
* 100654286: cytochrome c [K08738]
* 100657132: cytochrome c [K08738]
* ARAF (100671404): serine/threonine-protein kinase A-Raf isoform X3 [K08845; EC 2.7.11.1]
* E2F2 (100665816): transcription factor E2F2 isoform X1 [K09389]
* IRF7 (100655418): LOW QUALITY PROTEIN: interferon regulatory factor 7 [K09447]
* JAK1 (100655548): tyrosine-protein kinase JAK1 [K11217; EC 2.7.10.2]
* TYK2 (100672245): non-receptor tyrosine-protein kinase TYK2 [K11219; EC 2.7.10.2]
* STAT1 (100668424): signal transducer and activator of transcription 1-alpha/beta [K11220]
* STAT2 (100656374): signal transducer and activator of transcription 2 [K11221]
* LDLR (100669109): low-density lipoprotein receptor isoform X2 [K12473]
* RIGI (100661613): probable ATP-dependent RNA helicase DDX58 [K12646; EC 5.6.2.6]
* MAVS (100664089): mitochondrial antiviral-signaling protein isoform X1 [K12648]
* CXCL10 (100660116): C-X-C motif chemokine 10 [K12671]
* SCARB1 (100660517): scavenger receptor class B member 1 [K13885]
* BAK1 (100669799): bcl-2 homologous antagonist/killer [K14021]
* OAS2 (100659469): 2'-5'-oligoadenylate synthase 2 [K14216; EC 2.7.7.84]
* OAS3 (104846792): 2'-5'-oligoadenylate synthase 3 [K14216; EC 2.7.7.84]
* OAS1 (104846793): 2'-5'-oligoadenylate synthase 1 isoform X1 [K14216; EC 2.7.7.84]
* 100655724: interferon-induced protein with tetratricopeptide repeats 1 isoform X1 [K14217]
* 100654159: interferon-induced GTP-binding protein Mx1-like [K14754]
* 100654447: interferon-induced GTP-binding protein Mx1 [K14754]
* MX2 (100654728): interferon-induced GTP-binding protein Mx2 [K14754]
* RSAD2 (100662112): radical S-adenosyl methionine domain-containing protein 2 [K15045]
* EIF2AK2 (100665908): interferon-induced, double-stranded RNA-activated protein kinase isoform X2 [K16195; EC 2.7.11.1]
* YWHAB (100658856): LOW QUALITY PROTEIN: 14-3-3 protein beta/alpha [K16197]
* YWHAQ (100664090): 14-3-3 protein theta [K16197]
* YWHAZ (100672224): 14-3-3 protein zeta/delta [K16197]
* YWHAG (100653674): 14-3-3 protein gamma [K16198]
* YWHAH (104846772): LOW QUALITY PROTEIN: 14-3-3 protein eta [K16198]
* E2F1 (100664468): LOW QUALITY PROTEIN: transcription factor E2F1 [K17454]
